One subsystem of EMBL GEMs Geobacter lovleyi SZ, a genome-scale metabolic model of Geobacter lovleyi SZ: 4 reactions and 7 genes.
The model file names no subsystems; reactions are grouped by the subsystem or pathway that their identifiers have in BiGG, VMH, KEGG or MetaCyc, so a group may be only a fragment of its pathway.

reaction | equation | compartment | EC | gene rule | PMID
Alanine racemase | L-Alanine <=> D-Alanine | cytosol | 5.1.1.1 | WP_012470804.1 | -
L-alanine transaminase | 2-Oxoglutarate + L-Alanine <=> L-Glutamate + Pyruvate | cytosol | 2.6.1.2 | WP_012471375.1 | -
Aspartate transaminase | 2-Oxoglutarate + L-Aspartate <=> L-Glutamate + Oxaloacetate | cytosol | 2.6.1.1 | WP_012468539.1 or WP_012469824.1 or WP_012470645.1 or WP_012471279.1 or WP_012471375.1 | -
Asparagine synthase (glutamine-hydrolysing) | L-Aspartate + ATP + L-Glutamine + H2O => AMP + L-Asparagine + L-Glutamate + H+ + Diphosphate | cytosol | 6.3.5.4 | WP_012469560.1 | -

Subsystem: Alanine and Aspartate Metabolism